L-homocysteine biosynthesis in Williamsia limnetica

Class: Amino-acid biosynthesis. Proteins placed by automatic annotation (unreviewed entries).

Sub-pathway: L-homocysteine from S-adenosyl-L-homocysteine
Step 1 of 1: adenosylhomocysteinase (EC 3.13.2.1). Genes: ahcY (DFR67_11365, A0A318RHP3)
  S-adenosyl-L-homocysteine + H2O = L-homocysteine + adenosine [RHEA:21708]
